Threonine and Lysine Metabolism in Arcobacter nitrofigilis DSM 7299
Subsystem of EMBL GEMs Arcobacter nitrofigilis DSM 7299, a genome-scale metabolic model of Arcobacter nitrofigilis DSM 7299. It holds 13 reactions and 20 genes.
The model file names no subsystems; reactions are grouped by the subsystem or pathway that their identifiers have in BiGG, VMH, KEGG or MetaCyc, so a group may be only a fragment of its pathway.

1. Aspartate kinase, EC 2.7.2.4
   L-Aspartate + ATP ⇌ 4-Phospho-L-aspartate + ADP  (cytosol)
   Genes: WP_013135532.1 or WP_013136261.1

2. Aspartate-semialdehyde dehydrogenase, EC 1.2.1.11
   L-Aspartate 4-semialdehyde + NADP+ + Phosphate ⇌ 4-Phospho-L-aspartate + H+ + NADPH  (cytosol)
   Genes: WP_013136029.1

3. L-allo-threonine dehydrogenase, EC 1.1.1.381
   L-Allo-threonine + NADP+ ⇌ L-2-Amino-3-oxobutanoate + H+ + NADPH  (cytosol)
   Genes: WP_013134336.1 or WP_013134651.1

4. Homoserine dehydrogenase (NADPH), EC 1.1.1.3
   L-Homoserine + NADP+ ⇌ L-Aspartate 4-semialdehyde + H+ + NADPH  (cytosol)
   Genes: WP_013133979.1

5. Dihydrodipicolinate synthase
   L-Aspartate 4-semialdehyde + Pyruvate → 2,3-Dihydrodipicolinate + H+ + 2 H2O  (cytosol)
   Genes: WP_013133828.1 or WP_013134833.1 or WP_013135926.1

6. Dihydrodipicolinate reductase (NADPH), EC 1.3.1.26
   2,3-Dihydrodipicolinate + H+ + NADPH → NADP+ + 2,3,4,5-Tetrahydrodipicolinate  (cytosol)
   Genes: WP_013134260.1

7. Tetrahydrodipicolinate succinylase, EC 2.3.1.117
   H2O + Succinyl-CoA + 2,3,4,5-Tetrahydrodipicolinate → CoA + N-Succinyl-2-L-amino-6-oxoheptanedioate  (cytosol)
   Genes: WP_013135200.1

8. Succinyldiaminopimelate transaminase, EC 2.6.1.17
   2-Oxoglutarate + N-Succinyl-LL-2,6-diaminoheptanedioate ⇌ L-Glutamate + N-Succinyl-2-L-amino-6-oxoheptanedioate  (cytosol)
   Genes: WP_013136555.1 or WP_013136639.1

9. Homoserine kinase, EC 2.7.1.39
   ATP + L-Homoserine → ADP + H+ + O-Phospho-L-homoserine  (cytosol)
   Genes: WP_013134288.1 or WP_083771991.1

10. Threonine synthase, EC 4.2.3.1
   H2O + O-Phospho-L-homoserine → Phosphate + L-Threonine  (cytosol)
   Genes: WP_013134320.1

11. Succinyl-diaminopimelate desuccinylase, EC 3.5.1.18
   H2O + N-Succinyl-LL-2,6-diaminoheptanedioate → LL-2,6-Diaminoheptanedioate + Succinate  (cytosol)
   Genes: WP_013135225.1 or WP_013135362.1

12. Diaminopimelate epimerase, EC 5.1.1.7
   LL-2,6-Diaminoheptanedioate ⇌ Meso-2,6-Diaminoheptanedioate  (cytosol)
   Genes: WP_013134036.1

13. Diaminopimelate decarboxylase, EC 4.1.1.20
   Meso-2,6-Diaminoheptanedioate + H+ → CO2 + L-Lysine  (cytosol)
   Genes: WP_013134236.1

Genes: WP_013136029.1, WP_013135532.1, WP_013136261.1, WP_013134336.1, WP_013134651.1, WP_013134236.1, WP_013134036.1, WP_013134260.1, WP_013133828.1, WP_013134833.1, WP_013135926.1, WP_013133979.1, WP_013134288.1, WP_083771991.1, WP_013135225.1, WP_013135362.1, WP_013136555.1, WP_013136639.1, WP_013135200.1, WP_013134320.1